One subsystem of AGORA2 Paenibacillus graminis RSA19, a genome-scale metabolic model of Paenibacillus graminis RSA19, version 2.01: 96 reactions and 39 genes (part 2 of 2).
Reactions are grouped by the subsystem they have in other AGORA2 strains.

- 4-methyl-3-hydroxy-hexanoyl-ACP => 4-methyl-trans-hex-2-enoyl-ACP + H2O in the cytoplasm. 4-methyl-3-hydroxy-hexanoyl-ACP hydro-lyase (EC 4.2.1.59), no gene assigned.
- 4-methyl-trans-hex-2-enoyl-ACP + H+ + NADPH => 4-methyl-hexanoyl-ACP + NADP+ in the cytoplasm. 4mthex2eACP[c][e]:nad[c]P+ oxidoreductase (A-specific) (EC 1.3.1.10), no gene assigned.
- 4-methyl-hexanoyl-ACP + H+ + Malonyl-[acyl-carrier protein] => 6-methyl-3-oxo-octanoyl-ACP + acyl carrier protein + CO2 in the cytoplasm. 4-methyl-hexanoyl-ACPmalonyl-[acyl-carrier-protein] C-acyltransferase (decarboxylating) (EC 2.3.1.41), encoded by (Paenibacillus_graminis_RSA19.RAST.CDS.369 or Paenibacillus_graminis_RSA19.RAST.CDS.1375) and (Paenibacillus_graminis_RSA19.RAST.CDS.7172 or Paenibacillus_graminis_RSA19.RAST.CDS.373 or Paenibacillus_graminis_RSA19.RAST.CDS.4071).
- 6-methyl-3-oxo-octanoyl-ACP + H+ + NADPH <=> 6-methyl-3-hydroxy-octanoyl-ACP + NADP+ in the cytoplasm. 6-methyl-3-oxo-octanoyl-ACPNADP+ oxidoreductase (EC 1.1.1.100), encoded by Paenibacillus_graminis_RSA19.RAST.CDS.915 or Paenibacillus_graminis_RSA19.RAST.CDS.4046 or Paenibacillus_graminis_RSA19.RAST.CDS.3405 or Paenibacillus_graminis_RSA19.RAST.CDS.4579 or Paenibacillus_graminis_RSA19.RAST.CDS.2573 or Paenibacillus_graminis_RSA19.RAST.CDS.4128 or Paenibacillus_graminis_RSA19.RAST.CDS.5842 or Paenibacillus_graminis_RSA19.RAST.CDS.2823 or Paenibacillus_graminis_RSA19.RAST.CDS.174 or Paenibacillus_graminis_RSA19.RAST.CDS.959 or Paenibacillus_graminis_RSA19.RAST.CDS.6535 or Paenibacillus_graminis_RSA19.RAST.CDS.2146 or Paenibacillus_graminis_RSA19.RAST.CDS.1985 or Paenibacillus_graminis_RSA19.RAST.CDS.1017 or Paenibacillus_graminis_RSA19.RAST.CDS.3785 or Paenibacillus_graminis_RSA19.RAST.CDS.6226 or Paenibacillus_graminis_RSA19.RAST.CDS.618 or Paenibacillus_graminis_RSA19.RAST.CDS.1262 or Paenibacillus_graminis_RSA19.RAST.CDS.371 or Paenibacillus_graminis_RSA19.RAST.CDS.3250 or Paenibacillus_graminis_RSA19.RAST.CDS.188 or Paenibacillus_graminis_RSA19.RAST.CDS.3171 or Paenibacillus_graminis_RSA19.RAST.CDS.3457 or Paenibacillus_graminis_RSA19.RAST.CDS.6705 or Paenibacillus_graminis_RSA19.RAST.CDS.1299 or Paenibacillus_graminis_RSA19.RAST.CDS.7179 or Paenibacillus_graminis_RSA19.RAST.CDS.596.
- 6-methyl-3-hydroxy-octanoyl-ACP => 6-methyl-trans-oct-2-enoyl-ACP + H2O in the cytoplasm. 6-methyl-3-hydroxy-octanoyl-ACP hydro-lyase (EC 4.2.1.59), no gene assigned.
- 6-methyl-trans-oct-2-enoyl-ACP + H+ + NADPH => 6-methyl-octanoyl-ACP + NADP+ in the cytoplasm. 6mtoct2eACP[c][e]:nad[c]P+ oxidoreductase (A-specific) (EC 1.3.1.10), no gene assigned.
- 6-methyl-octanoyl-ACP + H+ + Malonyl-[acyl-carrier protein] => 8-methyl-3-oxo-decanoyl-ACP + acyl carrier protein + CO2 in the cytoplasm. 6-methyl-octanoyl-ACPmalonyl-[acyl-carrier-protein] C-acyltransferase (decarboxylating) (EC 2.3.1.41), encoded by (Paenibacillus_graminis_RSA19.RAST.CDS.373 or Paenibacillus_graminis_RSA19.RAST.CDS.4071 or Paenibacillus_graminis_RSA19.RAST.CDS.7172) and (Paenibacillus_graminis_RSA19.RAST.CDS.1375 or Paenibacillus_graminis_RSA19.RAST.CDS.369).
- 8-methyl-3-oxo-decanoyl-ACP + H+ + NADPH <=> 8-methyl-3-hydroxy-decanoyl-ACP + NADP+ in the cytoplasm. 8-methyl-3-oxo-decanoyl-ACPNADP+ oxidoreductase (EC 1.1.1.100), encoded by Paenibacillus_graminis_RSA19.RAST.CDS.4046 or Paenibacillus_graminis_RSA19.RAST.CDS.915 or Paenibacillus_graminis_RSA19.RAST.CDS.2823 or Paenibacillus_graminis_RSA19.RAST.CDS.5842 or Paenibacillus_graminis_RSA19.RAST.CDS.4579 or Paenibacillus_graminis_RSA19.RAST.CDS.3405 or Paenibacillus_graminis_RSA19.RAST.CDS.2573 or Paenibacillus_graminis_RSA19.RAST.CDS.4128 or Paenibacillus_graminis_RSA19.RAST.CDS.2146 or Paenibacillus_graminis_RSA19.RAST.CDS.174 or Paenibacillus_graminis_RSA19.RAST.CDS.959 or Paenibacillus_graminis_RSA19.RAST.CDS.6535 or Paenibacillus_graminis_RSA19.RAST.CDS.1017 or Paenibacillus_graminis_RSA19.RAST.CDS.1985 or Paenibacillus_graminis_RSA19.RAST.CDS.6226 or Paenibacillus_graminis_RSA19.RAST.CDS.618 or Paenibacillus_graminis_RSA19.RAST.CDS.3785 or Paenibacillus_graminis_RSA19.RAST.CDS.1262 or Paenibacillus_graminis_RSA19.RAST.CDS.371 or Paenibacillus_graminis_RSA19.RAST.CDS.3250 or Paenibacillus_graminis_RSA19.RAST.CDS.3457 or Paenibacillus_graminis_RSA19.RAST.CDS.188 or Paenibacillus_graminis_RSA19.RAST.CDS.3171 or Paenibacillus_graminis_RSA19.RAST.CDS.596 or Paenibacillus_graminis_RSA19.RAST.CDS.7179 or Paenibacillus_graminis_RSA19.RAST.CDS.6705 or Paenibacillus_graminis_RSA19.RAST.CDS.1299.
- 8-methyl-3-hydroxy-decanoyl-ACP => 8-methyl-trans-dec-2-enoyl-ACP + H2O in the cytoplasm. 8-methyl-3-hydroxy-decanoyl-ACP hydro-lyase (EC 4.2.1.59), no gene assigned.
- 8-methyl-trans-dec-2-enoyl-ACP + H+ + NADPH => 8-methyl-decanoyl-ACP + NADP+ in the cytoplasm. 8mtdec2eACP[c][e]:nad[c]P+ oxidoreductase (A-specific) (EC 1.3.1.10), no gene assigned.
- 8-methyl-decanoyl-ACP + H+ + Malonyl-[acyl-carrier protein] => 10-methyl-3-oxo-dodecanoyl-ACP + acyl carrier protein + CO2 in the cytoplasm. 8-methyl-decanoyl-ACPmalonyl-[acyl-carrier-protein] C-acyltransferase (decarboxylating) (EC 2.3.1.41), encoded by (Paenibacillus_graminis_RSA19.RAST.CDS.4071 or Paenibacillus_graminis_RSA19.RAST.CDS.373 or Paenibacillus_graminis_RSA19.RAST.CDS.7172) and (Paenibacillus_graminis_RSA19.RAST.CDS.369 or Paenibacillus_graminis_RSA19.RAST.CDS.1375).
- 10-methyl-3-oxo-dodecanoyl-ACP + H+ + NADPH <=> 10-methyl-3-hydroxy-dodecanoyl-ACP + NADP+ in the cytoplasm. 10-methyl-3-oxo-dodecanoyl-ACPNADP+ oxidoreductase (EC 1.1.1.100), encoded by Paenibacillus_graminis_RSA19.RAST.CDS.4046 or Paenibacillus_graminis_RSA19.RAST.CDS.915 or Paenibacillus_graminis_RSA19.RAST.CDS.2823 or Paenibacillus_graminis_RSA19.RAST.CDS.5842 or Paenibacillus_graminis_RSA19.RAST.CDS.4579 or Paenibacillus_graminis_RSA19.RAST.CDS.2573 or Paenibacillus_graminis_RSA19.RAST.CDS.3405 or Paenibacillus_graminis_RSA19.RAST.CDS.4128 or Paenibacillus_graminis_RSA19.RAST.CDS.2146 or Paenibacillus_graminis_RSA19.RAST.CDS.174 or Paenibacillus_graminis_RSA19.RAST.CDS.959 or Paenibacillus_graminis_RSA19.RAST.CDS.6535 or Paenibacillus_graminis_RSA19.RAST.CDS.1017 or Paenibacillus_graminis_RSA19.RAST.CDS.1985 or Paenibacillus_graminis_RSA19.RAST.CDS.6226 or Paenibacillus_graminis_RSA19.RAST.CDS.618 or Paenibacillus_graminis_RSA19.RAST.CDS.3785 or Paenibacillus_graminis_RSA19.RAST.CDS.1262 or Paenibacillus_graminis_RSA19.RAST.CDS.371 or Paenibacillus_graminis_RSA19.RAST.CDS.3250 or Paenibacillus_graminis_RSA19.RAST.CDS.3457 or Paenibacillus_graminis_RSA19.RAST.CDS.188 or Paenibacillus_graminis_RSA19.RAST.CDS.3171 or Paenibacillus_graminis_RSA19.RAST.CDS.7179 or Paenibacillus_graminis_RSA19.RAST.CDS.596 or Paenibacillus_graminis_RSA19.RAST.CDS.6705 or Paenibacillus_graminis_RSA19.RAST.CDS.1299.
- 10-methyl-3-hydroxy-dodecanoyl-ACP => 10-methyl-trans-dodec-2-enoyl-ACP + H2O in the cytoplasm. 10-methyl-3-hydroxy-dodecanoyl-ACP hydro-lyase (EC 4.2.1.59), no gene assigned.
- 10-methyl-trans-dodec-2-enoyl-ACP + H+ + NADPH => 10-methyl-dodecanoyl-ACP + NADP+ in the cytoplasm. 10mtddec2eACP[c][e]:nad[c]P+ oxidoreductase (A-specific) (EC 1.3.1.10), no gene assigned.
- 10-methyl-dodecanoyl-ACP + H+ + Malonyl-[acyl-carrier protein] => 12-methyl-3-oxo-tetra-decanoyl-ACP + acyl carrier protein + CO2 in the cytoplasm. 10-methyl-dodecanoyl-ACPmalonyl-[acyl-carrier-protein] C-acyltransferase (decarboxylating) (EC 2.3.1.41), encoded by (Paenibacillus_graminis_RSA19.RAST.CDS.1375 or Paenibacillus_graminis_RSA19.RAST.CDS.369) and (Paenibacillus_graminis_RSA19.RAST.CDS.7172 or Paenibacillus_graminis_RSA19.RAST.CDS.4071 or Paenibacillus_graminis_RSA19.RAST.CDS.373).
- 12-methyl-3-oxo-tetra-decanoyl-ACP + H+ + NADPH <=> 12-methyl-3-hydroxy-tetra-decanoyl-ACP + NADP+ in the cytoplasm. 12-methyl-3-oxo-tetra-decanoyl-ACPNADP+ oxidoreductase (EC 1.1.1.100), encoded by Paenibacillus_graminis_RSA19.RAST.CDS.1017 or Paenibacillus_graminis_RSA19.RAST.CDS.1985 or Paenibacillus_graminis_RSA19.RAST.CDS.2146 or Paenibacillus_graminis_RSA19.RAST.CDS.6535 or Paenibacillus_graminis_RSA19.RAST.CDS.959 or Paenibacillus_graminis_RSA19.RAST.CDS.174 or Paenibacillus_graminis_RSA19.RAST.CDS.2823 or Paenibacillus_graminis_RSA19.RAST.CDS.5842 or Paenibacillus_graminis_RSA19.RAST.CDS.4128 or Paenibacillus_graminis_RSA19.RAST.CDS.2573 or Paenibacillus_graminis_RSA19.RAST.CDS.4579 or Paenibacillus_graminis_RSA19.RAST.CDS.3405 or Paenibacillus_graminis_RSA19.RAST.CDS.4046 or Paenibacillus_graminis_RSA19.RAST.CDS.915 or Paenibacillus_graminis_RSA19.RAST.CDS.7179 or Paenibacillus_graminis_RSA19.RAST.CDS.596 or Paenibacillus_graminis_RSA19.RAST.CDS.1299 or Paenibacillus_graminis_RSA19.RAST.CDS.6705 or Paenibacillus_graminis_RSA19.RAST.CDS.3457 or Paenibacillus_graminis_RSA19.RAST.CDS.188 or Paenibacillus_graminis_RSA19.RAST.CDS.3171 or Paenibacillus_graminis_RSA19.RAST.CDS.3250 or Paenibacillus_graminis_RSA19.RAST.CDS.371 or Paenibacillus_graminis_RSA19.RAST.CDS.1262 or Paenibacillus_graminis_RSA19.RAST.CDS.6226 or Paenibacillus_graminis_RSA19.RAST.CDS.618 or Paenibacillus_graminis_RSA19.RAST.CDS.3785.
- 12-methyl-3-hydroxy-tetra-decanoyl-ACP => 12-methyl-trans-tetra-dec-2-enoyl-ACP + H2O in the cytoplasm. 12-methyl-3-hydroxy-tetra-decanoyl-ACP hydro-lyase (EC 4.2.1.59), no gene assigned.
- 12-methyl-trans-tetra-dec-2-enoyl-ACP + H+ + NADPH => 12-methyl-tetra-decanoyl-ACP + NADP+ in the cytoplasm. 12mtmrs2eACP[c][e]:nad[c]P+ oxidoreductase (A-specific) (EC 1.3.1.10), no gene assigned.
- 12-methyl-tetra-decanoyl-ACP + H+ + Malonyl-[acyl-carrier protein] => 14-methyl-3-oxo-hexa-decanoyl-ACP + acyl carrier protein + CO2 in the cytoplasm. 12-methyl-tetra-decanoyl-ACPmalonyl-[acyl-carrier-protein] C-acyltransferase (decarboxylating) (EC 2.3.1.41), encoded by (Paenibacillus_graminis_RSA19.RAST.CDS.7172 or Paenibacillus_graminis_RSA19.RAST.CDS.373 or Paenibacillus_graminis_RSA19.RAST.CDS.4071) and (Paenibacillus_graminis_RSA19.RAST.CDS.369 or Paenibacillus_graminis_RSA19.RAST.CDS.1375).
- 14-methyl-3-oxo-hexa-decanoyl-ACP + H+ + NADPH <=> 14-methyl-3-hydroxy-hexa-decanoyl-ACP + NADP+ in the cytoplasm. 14-methyl-3-oxo-hexa-decanoyl-ACPNADP+ oxidoreductase (EC 1.1.1.100), encoded by Paenibacillus_graminis_RSA19.RAST.CDS.3785 or Paenibacillus_graminis_RSA19.RAST.CDS.618 or Paenibacillus_graminis_RSA19.RAST.CDS.6226 or Paenibacillus_graminis_RSA19.RAST.CDS.1262 or Paenibacillus_graminis_RSA19.RAST.CDS.371 or Paenibacillus_graminis_RSA19.RAST.CDS.3250 or Paenibacillus_graminis_RSA19.RAST.CDS.188 or Paenibacillus_graminis_RSA19.RAST.CDS.3171 or Paenibacillus_graminis_RSA19.RAST.CDS.3457 or Paenibacillus_graminis_RSA19.RAST.CDS.1299 or Paenibacillus_graminis_RSA19.RAST.CDS.6705 or Paenibacillus_graminis_RSA19.RAST.CDS.7179 or Paenibacillus_graminis_RSA19.RAST.CDS.596 or Paenibacillus_graminis_RSA19.RAST.CDS.915 or Paenibacillus_graminis_RSA19.RAST.CDS.4046 or Paenibacillus_graminis_RSA19.RAST.CDS.4128 or Paenibacillus_graminis_RSA19.RAST.CDS.4579 or Paenibacillus_graminis_RSA19.RAST.CDS.2573 or Paenibacillus_graminis_RSA19.RAST.CDS.3405 or Paenibacillus_graminis_RSA19.RAST.CDS.5842 or Paenibacillus_graminis_RSA19.RAST.CDS.2823 or Paenibacillus_graminis_RSA19.RAST.CDS.6535 or Paenibacillus_graminis_RSA19.RAST.CDS.959 or Paenibacillus_graminis_RSA19.RAST.CDS.174 or Paenibacillus_graminis_RSA19.RAST.CDS.2146 or Paenibacillus_graminis_RSA19.RAST.CDS.1985 or Paenibacillus_graminis_RSA19.RAST.CDS.1017.
- 14-methyl-3-hydroxy-hexa-decanoyl-ACP => 14-methyl-trans-hexa-dec-2-enoyl-ACP + H2O in the cytoplasm. 14-methyl-3-hydroxy-hexa-decanoyl-ACP hydro-lyase (EC 4.2.1.59), no gene assigned.
- 14-methyl-trans-hexa-dec-2-enoyl-ACP + H+ + NADPH => 14-methyl-hexa-decanoyl-ACP + NADP+ in the cytoplasm. 14mtpalm2eACP[c][e]:nad[c]P+ oxidoreductase (A-specific) (EC 1.3.1.10), no gene assigned.
- 4-methyl-pentanoyl-ACP + H+ + Malonyl-[acyl-carrier protein] => 6-methyl-3-oxo-heptanoyl-ACP + acyl carrier protein + CO2 in the cytoplasm. 4-methyl-pentanoyl-ACPmalonyl-[acyl-carrier-protein] C-acyltransferase (decarboxylating) (EC 2.3.1.41), encoded by (Paenibacillus_graminis_RSA19.RAST.CDS.1375 or Paenibacillus_graminis_RSA19.RAST.CDS.369) and (Paenibacillus_graminis_RSA19.RAST.CDS.7172 or Paenibacillus_graminis_RSA19.RAST.CDS.4071 or Paenibacillus_graminis_RSA19.RAST.CDS.373).
- 6-methyl-3-oxo-heptanoyl-ACP + H+ + NADPH <=> 6-methyl-3-hydroxy-heptanoyl-ACP + NADP+ in the cytoplasm. 6-methyl-3-oxo-heptanoyl-ACPNADP+ oxidoreductase (EC 1.1.1.100), encoded by Paenibacillus_graminis_RSA19.RAST.CDS.1299 or Paenibacillus_graminis_RSA19.RAST.CDS.6705 or Paenibacillus_graminis_RSA19.RAST.CDS.7179 or Paenibacillus_graminis_RSA19.RAST.CDS.596 or Paenibacillus_graminis_RSA19.RAST.CDS.3171 or Paenibacillus_graminis_RSA19.RAST.CDS.188 or Paenibacillus_graminis_RSA19.RAST.CDS.3457 or Paenibacillus_graminis_RSA19.RAST.CDS.3250 or Paenibacillus_graminis_RSA19.RAST.CDS.371 or Paenibacillus_graminis_RSA19.RAST.CDS.1262 or Paenibacillus_graminis_RSA19.RAST.CDS.3785 or Paenibacillus_graminis_RSA19.RAST.CDS.618 or Paenibacillus_graminis_RSA19.RAST.CDS.6226 or Paenibacillus_graminis_RSA19.RAST.CDS.1985 or Paenibacillus_graminis_RSA19.RAST.CDS.1017 or Paenibacillus_graminis_RSA19.RAST.CDS.6535 or Paenibacillus_graminis_RSA19.RAST.CDS.174 or Paenibacillus_graminis_RSA19.RAST.CDS.959 or Paenibacillus_graminis_RSA19.RAST.CDS.2146 or Paenibacillus_graminis_RSA19.RAST.CDS.4128 or Paenibacillus_graminis_RSA19.RAST.CDS.4579 or Paenibacillus_graminis_RSA19.RAST.CDS.2573 or Paenibacillus_graminis_RSA19.RAST.CDS.3405 or Paenibacillus_graminis_RSA19.RAST.CDS.5842 or Paenibacillus_graminis_RSA19.RAST.CDS.2823 or Paenibacillus_graminis_RSA19.RAST.CDS.915 or Paenibacillus_graminis_RSA19.RAST.CDS.4046.
- Butyryl-ACP (n-C4:0ACP) + H+ + Malonyl-[acyl-carrier protein] => 3-Oxohexanoyl-[acyl-carrier protein] + acyl carrier protein + CO2 in the cytoplasm. 3-oxoacyl-[acyl-carrier-protein] synthase (n-C6:0) (EC 2.3.1.41), encoded by (Paenibacillus_graminis_RSA19.RAST.CDS.369 or Paenibacillus_graminis_RSA19.RAST.CDS.1375) and (Paenibacillus_graminis_RSA19.RAST.CDS.4071 or Paenibacillus_graminis_RSA19.RAST.CDS.373 or Paenibacillus_graminis_RSA19.RAST.CDS.7172).
- 3-Oxohexanoyl-[acyl-carrier protein] + H+ + NADPH <=> (R)-3-Hydroxyhexanoyl-[acyl-carrier protein] + NADP+ in the cytoplasm. 3-oxoacyl-[acyl-carrier-protein] reductase (n-C6:0) (EC 1.1.1.100), encoded by Paenibacillus_graminis_RSA19.RAST.CDS.1985 or Paenibacillus_graminis_RSA19.RAST.CDS.1017 or Paenibacillus_graminis_RSA19.RAST.CDS.174 or Paenibacillus_graminis_RSA19.RAST.CDS.959 or Paenibacillus_graminis_RSA19.RAST.CDS.6535 or Paenibacillus_graminis_RSA19.RAST.CDS.2146 or Paenibacillus_graminis_RSA19.RAST.CDS.4579 or Paenibacillus_graminis_RSA19.RAST.CDS.2573 or Paenibacillus_graminis_RSA19.RAST.CDS.3405 or Paenibacillus_graminis_RSA19.RAST.CDS.4128 or Paenibacillus_graminis_RSA19.RAST.CDS.2823 or Paenibacillus_graminis_RSA19.RAST.CDS.5842 or Paenibacillus_graminis_RSA19.RAST.CDS.915 or Paenibacillus_graminis_RSA19.RAST.CDS.4046 or Paenibacillus_graminis_RSA19.RAST.CDS.6705 or Paenibacillus_graminis_RSA19.RAST.CDS.1299 or Paenibacillus_graminis_RSA19.RAST.CDS.7179 or Paenibacillus_graminis_RSA19.RAST.CDS.596 or Paenibacillus_graminis_RSA19.RAST.CDS.188 or Paenibacillus_graminis_RSA19.RAST.CDS.3171 or Paenibacillus_graminis_RSA19.RAST.CDS.3457 or Paenibacillus_graminis_RSA19.RAST.CDS.3250 or Paenibacillus_graminis_RSA19.RAST.CDS.1262 or Paenibacillus_graminis_RSA19.RAST.CDS.371 or Paenibacillus_graminis_RSA19.RAST.CDS.3785 or Paenibacillus_graminis_RSA19.RAST.CDS.618 or Paenibacillus_graminis_RSA19.RAST.CDS.6226.
- 6-methyl-heptanoyl-ACP + H+ + Malonyl-[acyl-carrier protein] => 8-methyl-3-oxo-nonanoyl-ACP + acyl carrier protein + CO2 in the cytoplasm. 6-methyl-heptanoyl-ACPmalonyl-[acyl-carrier-protein] C-acyltransferase (decarboxylating) (EC 2.3.1.41), encoded by (Paenibacillus_graminis_RSA19.RAST.CDS.7172 or Paenibacillus_graminis_RSA19.RAST.CDS.4071 or Paenibacillus_graminis_RSA19.RAST.CDS.373) and (Paenibacillus_graminis_RSA19.RAST.CDS.369 or Paenibacillus_graminis_RSA19.RAST.CDS.1375).
- 8-methyl-3-oxo-nonanoyl-ACP + H+ + NADPH <=> 8-methyl-3-hydroxy-nonanoyl-ACP + NADP+ in the cytoplasm. 8-methyl-3-oxo-nonanoyl-ACPNADP+ oxidoreductase (EC 1.1.1.100), encoded by Paenibacillus_graminis_RSA19.RAST.CDS.6535 or Paenibacillus_graminis_RSA19.RAST.CDS.959 or Paenibacillus_graminis_RSA19.RAST.CDS.174 or Paenibacillus_graminis_RSA19.RAST.CDS.2146 or Paenibacillus_graminis_RSA19.RAST.CDS.1985 or Paenibacillus_graminis_RSA19.RAST.CDS.1017 or Paenibacillus_graminis_RSA19.RAST.CDS.915 or Paenibacillus_graminis_RSA19.RAST.CDS.4046 or Paenibacillus_graminis_RSA19.RAST.CDS.4128 or Paenibacillus_graminis_RSA19.RAST.CDS.3405 or Paenibacillus_graminis_RSA19.RAST.CDS.4579 or Paenibacillus_graminis_RSA19.RAST.CDS.2573 or Paenibacillus_graminis_RSA19.RAST.CDS.2823 or Paenibacillus_graminis_RSA19.RAST.CDS.5842 or Paenibacillus_graminis_RSA19.RAST.CDS.188 or Paenibacillus_graminis_RSA19.RAST.CDS.3171 or Paenibacillus_graminis_RSA19.RAST.CDS.3457 or Paenibacillus_graminis_RSA19.RAST.CDS.1299 or Paenibacillus_graminis_RSA19.RAST.CDS.6705 or Paenibacillus_graminis_RSA19.RAST.CDS.7179 or Paenibacillus_graminis_RSA19.RAST.CDS.596 or Paenibacillus_graminis_RSA19.RAST.CDS.3785 or Paenibacillus_graminis_RSA19.RAST.CDS.6226 or Paenibacillus_graminis_RSA19.RAST.CDS.618 or Paenibacillus_graminis_RSA19.RAST.CDS.1262 or Paenibacillus_graminis_RSA19.RAST.CDS.371 or Paenibacillus_graminis_RSA19.RAST.CDS.3250.
- H+ + Hexanoyl-ACP (n-C6:0ACP) + Malonyl-[acyl-carrier protein] => 3-Oxooctanoyl-[acyl-carrier protein] + acyl carrier protein + CO2 in the cytoplasm. 3-oxoacyl-[acyl-carrier-protein] synthase (n-C8:0) (EC 2.3.1.41), encoded by (Paenibacillus_graminis_RSA19.RAST.CDS.373 or Paenibacillus_graminis_RSA19.RAST.CDS.4071 or Paenibacillus_graminis_RSA19.RAST.CDS.7172) and (Paenibacillus_graminis_RSA19.RAST.CDS.1375 or Paenibacillus_graminis_RSA19.RAST.CDS.369).
- 3-Oxooctanoyl-[acyl-carrier protein] + H+ + NADPH <=> (R)-3-Hydroxyoctanoyl-[acyl-carrier protein] + NADP+ in the cytoplasm. 3-oxoacyl-[acyl-carrier-protein] reductase (n-C8:0) (EC 1.1.1.100), encoded by Paenibacillus_graminis_RSA19.RAST.CDS.1299 or Paenibacillus_graminis_RSA19.RAST.CDS.6705 or Paenibacillus_graminis_RSA19.RAST.CDS.596 or Paenibacillus_graminis_RSA19.RAST.CDS.7179 or Paenibacillus_graminis_RSA19.RAST.CDS.3171 or Paenibacillus_graminis_RSA19.RAST.CDS.188 or Paenibacillus_graminis_RSA19.RAST.CDS.3457 or Paenibacillus_graminis_RSA19.RAST.CDS.371 or Paenibacillus_graminis_RSA19.RAST.CDS.1262 or Paenibacillus_graminis_RSA19.RAST.CDS.3250 or Paenibacillus_graminis_RSA19.RAST.CDS.3785 or Paenibacillus_graminis_RSA19.RAST.CDS.6226 or Paenibacillus_graminis_RSA19.RAST.CDS.618 or Paenibacillus_graminis_RSA19.RAST.CDS.1985 or Paenibacillus_graminis_RSA19.RAST.CDS.1017 or Paenibacillus_graminis_RSA19.RAST.CDS.6535 or Paenibacillus_graminis_RSA19.RAST.CDS.959 or Paenibacillus_graminis_RSA19.RAST.CDS.174 or Paenibacillus_graminis_RSA19.RAST.CDS.2146 or Paenibacillus_graminis_RSA19.RAST.CDS.4128 or Paenibacillus_graminis_RSA19.RAST.CDS.2573 or Paenibacillus_graminis_RSA19.RAST.CDS.4579 or Paenibacillus_graminis_RSA19.RAST.CDS.3405 or Paenibacillus_graminis_RSA19.RAST.CDS.2823 or Paenibacillus_graminis_RSA19.RAST.CDS.5842 or Paenibacillus_graminis_RSA19.RAST.CDS.915 or Paenibacillus_graminis_RSA19.RAST.CDS.4046.
- 8-methyl-nonanoyl-ACP + H+ + Malonyl-[acyl-carrier protein] => 10-methyl-3-oxo-undecanoyl-ACP + acyl carrier protein + CO2 in the cytoplasm. 8-methyl-nonanoyl-ACPmalonyl-[acyl-carrier-protein] C-acyltransferase (decarboxylating) (EC 2.3.1.41), encoded by (Paenibacillus_graminis_RSA19.RAST.CDS.369 or Paenibacillus_graminis_RSA19.RAST.CDS.1375) and (Paenibacillus_graminis_RSA19.RAST.CDS.7172 or Paenibacillus_graminis_RSA19.RAST.CDS.373 or Paenibacillus_graminis_RSA19.RAST.CDS.4071).
- 10-methyl-3-oxo-undecanoyl-ACP + H+ + NADPH <=> 10-methyl-3-hydroxy-undecanoyl-ACP + NADP+ in the cytoplasm. 10-methyl-3-oxo-undecanoyl-ACPNADP+ oxidoreductase (EC 1.1.1.100), encoded by Paenibacillus_graminis_RSA19.RAST.CDS.7179 or Paenibacillus_graminis_RSA19.RAST.CDS.596 or Paenibacillus_graminis_RSA19.RAST.CDS.6705 or Paenibacillus_graminis_RSA19.RAST.CDS.1299 or Paenibacillus_graminis_RSA19.RAST.CDS.3457 or Paenibacillus_graminis_RSA19.RAST.CDS.188 or Paenibacillus_graminis_RSA19.RAST.CDS.3171 or Paenibacillus_graminis_RSA19.RAST.CDS.371 or Paenibacillus_graminis_RSA19.RAST.CDS.3250 or Paenibacillus_graminis_RSA19.RAST.CDS.1262 or Paenibacillus_graminis_RSA19.RAST.CDS.618 or Paenibacillus_graminis_RSA19.RAST.CDS.6226 or Paenibacillus_graminis_RSA19.RAST.CDS.3785 or Paenibacillus_graminis_RSA19.RAST.CDS.1017 or Paenibacillus_graminis_RSA19.RAST.CDS.1985 or Paenibacillus_graminis_RSA19.RAST.CDS.2146 or Paenibacillus_graminis_RSA19.RAST.CDS.959 or Paenibacillus_graminis_RSA19.RAST.CDS.174 or Paenibacillus_graminis_RSA19.RAST.CDS.6535 or Paenibacillus_graminis_RSA19.RAST.CDS.5842 or Paenibacillus_graminis_RSA19.RAST.CDS.2823 or Paenibacillus_graminis_RSA19.RAST.CDS.4579 or Paenibacillus_graminis_RSA19.RAST.CDS.2573 or Paenibacillus_graminis_RSA19.RAST.CDS.3405 or Paenibacillus_graminis_RSA19.RAST.CDS.4128 or Paenibacillus_graminis_RSA19.RAST.CDS.4046 or Paenibacillus_graminis_RSA19.RAST.CDS.915.
- ATP + CoA + tetradecanoate (n-C14:0) => AMP + Diphosphate + Tetradecanoyl-CoA (n-C14:0CoA) in the cytoplasm. Fatty-Acid- Coenzyme A Ligase (Tetradecanoate) (EC 6.2.1.3), encoded by Paenibacillus_graminis_RSA19.RAST.CDS.2241 or Paenibacillus_graminis_RSA19.RAST.CDS.6457 or Paenibacillus_graminis_RSA19.RAST.CDS.4917 or Paenibacillus_graminis_RSA19.RAST.CDS.6014 or Paenibacillus_graminis_RSA19.RAST.CDS.4963 or Paenibacillus_graminis_RSA19.RAST.CDS.2239.
- ATP + CoA + Hexadecanoate (n-C16:0) => AMP + Palmitoyl-CoA (n-C16:0CoA) + Diphosphate in the cytoplasm. C160 Fatty Acid Activation (EC 6.2.1.3), encoded by Paenibacillus_graminis_RSA19.RAST.CDS.4917 or Paenibacillus_graminis_RSA19.RAST.CDS.6457 or Paenibacillus_graminis_RSA19.RAST.CDS.2241 or Paenibacillus_graminis_RSA19.RAST.CDS.4963 or Paenibacillus_graminis_RSA19.RAST.CDS.6014 or Paenibacillus_graminis_RSA19.RAST.CDS.2239.
- ATP + CoA + Hexadecenoate (n-C16:1) <=> AMP + Hexadecenoyl-CoA (n-C16:1CoA) + Diphosphate in the cytoplasm. Fatty-Acid- Coenzyme A Ligase (Hexadecenoate), encoded by Paenibacillus_graminis_RSA19.RAST.CDS.2241 or Paenibacillus_graminis_RSA19.RAST.CDS.4917 or Paenibacillus_graminis_RSA19.RAST.CDS.6457 or Paenibacillus_graminis_RSA19.RAST.CDS.2239 or Paenibacillus_graminis_RSA19.RAST.CDS.4963 or Paenibacillus_graminis_RSA19.RAST.CDS.6014.
- ATP + CoA + octadecanoate (n-C18:0) => AMP + Diphosphate + Stearoyl-CoA (n-C18:0CoA) in the cytoplasm. C180 Fatty Acid Activation (EC 6.2.1.3), encoded by Paenibacillus_graminis_RSA19.RAST.CDS.4963 or Paenibacillus_graminis_RSA19.RAST.CDS.6014 or Paenibacillus_graminis_RSA19.RAST.CDS.2239 or Paenibacillus_graminis_RSA19.RAST.CDS.4917 or Paenibacillus_graminis_RSA19.RAST.CDS.6457 or Paenibacillus_graminis_RSA19.RAST.CDS.2241.
- ATP + CoA + octadecenoate (n-C18:1) => AMP + Octadecenoyl-CoA (n-C18:1CoA) + Diphosphate in the cytoplasm. C181 Fatty Acid Activation (EC 6.2.1.3), encoded by Paenibacillus_graminis_RSA19.RAST.CDS.2241 or Paenibacillus_graminis_RSA19.RAST.CDS.4917 or Paenibacillus_graminis_RSA19.RAST.CDS.6457 or Paenibacillus_graminis_RSA19.RAST.CDS.2239 or Paenibacillus_graminis_RSA19.RAST.CDS.6014 or Paenibacillus_graminis_RSA19.RAST.CDS.4963.
- ATP + CoA + Fatty acid (Anteiso-C15:0) <=> fa4coa,Anteiso-C15:0 CoA Anteisopentadecanoyl-CoA + AMP + Diphosphate in the cytoplasm. fatty-acid--CoA ligase (ANTEISO15) (EC 6.2.1.3), encoded by Paenibacillus_graminis_RSA19.RAST.CDS.4963 or Paenibacillus_graminis_RSA19.RAST.CDS.6014 or Paenibacillus_graminis_RSA19.RAST.CDS.2239 or Paenibacillus_graminis_RSA19.RAST.CDS.4917 or Paenibacillus_graminis_RSA19.RAST.CDS.6457 or Paenibacillus_graminis_RSA19.RAST.CDS.2241.
- ATP + CoA + Fatty acid (Anteiso-C17:0) <=> fa12coa,Anteiso-C17:0 CoA Anteisoheptadecanoyl-CoA + AMP + Diphosphate in the cytoplasm. fatty-acid--CoA ligase (ANTEISO17) (EC 6.2.1.3), encoded by Paenibacillus_graminis_RSA19.RAST.CDS.6457 or Paenibacillus_graminis_RSA19.RAST.CDS.4917 or Paenibacillus_graminis_RSA19.RAST.CDS.2241 or Paenibacillus_graminis_RSA19.RAST.CDS.2239 or Paenibacillus_graminis_RSA19.RAST.CDS.4963 or Paenibacillus_graminis_RSA19.RAST.CDS.6014.
- ATP + CoA + Fatty acid (Iso-C14:0) <=> AMP + fa1coa,Iso-C14:0 CoA Isotetradecanoyl-CoA + Diphosphate in the cytoplasm. fatty-acid--CoA ligase (ISO14) (EC 6.2.1.3), encoded by Paenibacillus_graminis_RSA19.RAST.CDS.2241 or Paenibacillus_graminis_RSA19.RAST.CDS.4917 or Paenibacillus_graminis_RSA19.RAST.CDS.6457 or Paenibacillus_graminis_RSA19.RAST.CDS.2239 or Paenibacillus_graminis_RSA19.RAST.CDS.4963 or Paenibacillus_graminis_RSA19.RAST.CDS.6014.
- ATP + CoA + Fatty acid (Iso-C15:0) <=> AMP + fa3coa,Iso-C15:0 CoA Isopentadecanoyl-CoA + Diphosphate in the cytoplasm. fatty-acid--CoA ligase (ISO15) (EC 6.2.1.3), encoded by Paenibacillus_graminis_RSA19.RAST.CDS.2241 or Paenibacillus_graminis_RSA19.RAST.CDS.6457 or Paenibacillus_graminis_RSA19.RAST.CDS.4917 or Paenibacillus_graminis_RSA19.RAST.CDS.2239 or Paenibacillus_graminis_RSA19.RAST.CDS.6014 or Paenibacillus_graminis_RSA19.RAST.CDS.4963.
- ATP + CoA + Fatty acid (iso-C16:0) <=> AMP + fa6coa,Iso-C16:0 CoA Isohexadecanoyl-CoA + Diphosphate in the cytoplasm. fatty-acid--CoA ligase (ISO16) (EC 6.2.1.3), encoded by Paenibacillus_graminis_RSA19.RAST.CDS.2241 or Paenibacillus_graminis_RSA19.RAST.CDS.4917 or Paenibacillus_graminis_RSA19.RAST.CDS.6457 or Paenibacillus_graminis_RSA19.RAST.CDS.6014 or Paenibacillus_graminis_RSA19.RAST.CDS.4963 or Paenibacillus_graminis_RSA19.RAST.CDS.2239.
- ATP + CoA + Fatty acid (Iso-C17:0) <=> AMP + fa11coa, Iso-C17:0 CoA Isoheptadecanoyl-CoA + Diphosphate in the cytoplasm. fatty-acid--CoA ligase (ISO17) (EC 6.2.1.3), encoded by Paenibacillus_graminis_RSA19.RAST.CDS.4917 or Paenibacillus_graminis_RSA19.RAST.CDS.6457 or Paenibacillus_graminis_RSA19.RAST.CDS.2241 or Paenibacillus_graminis_RSA19.RAST.CDS.4963 or Paenibacillus_graminis_RSA19.RAST.CDS.6014 or Paenibacillus_graminis_RSA19.RAST.CDS.2239.
- Acetoacetyl-CoA + H+ + NADH <=> (S)-3-hydroxybutanoyl-CoA(4-) + NAD+ in the cytoplasm. 3-hydroxyacyl-CoA dehydrogenase (acetoacetyl-CoA) (EC 1.1.1.35), encoded by unknown gene and Paenibacillus_graminis_RSA19.RAST.CDS.756.
- 3-Oxohexanoyl-CoA + H+ + NADH <=> (S)-3-Hydroxyhexanoyl-CoA + NAD+ in the cytoplasm. 3-hydroxyacyl-CoA dehydrogenase (3-oxohexanoyl-CoA) (EC 1.1.1.35), encoded by Paenibacillus_graminis_RSA19.RAST.CDS.756 and unknown gene.
- 3-Oxooctanoyl-CoA + H+ + NADH <=> (S)-3-Hydroxyoctanoyl-CoA + NAD+ in the cytoplasm. 3-hydroxyacyl-CoA dehydrogenase (3-oxooctanoyl-CoA) (EC 1.1.1.35), encoded by Paenibacillus_graminis_RSA19.RAST.CDS.756 and unknown gene.
- 3-Oxodecanoyl-CoA + H+ + NADH <=> (S)-3-Hydroxydecanoyl-CoA + NAD+ in the cytoplasm. 3-hydroxyacyl-CoA dehydrogenase (3-oxodecanoyl-CoA) (EC 1.1.1.35), encoded by Paenibacillus_graminis_RSA19.RAST.CDS.756 and unknown gene.
- 3-Oxododecanoyl-CoA + H+ + NADH <=> (S)-3-Hydroxydodecanoyl-CoA + NAD+ in the cytoplasm. 3-hydroxyacyl-CoA dehydrogenase (3-oxododecanoyl-CoA) (EC 1.1.1.35), encoded by unknown gene and Paenibacillus_graminis_RSA19.RAST.CDS.756.
- 3-Oxotetradecanoyl-CoA + H+ + NADH <=> (S)-3-Hydroxytetradecanoyl-CoA + NAD+ in the cytoplasm. 3-hydroxyacyl-CoA dehydrogenase (3-oxotetradecanoyl-CoA) (EC 1.1.1.35), encoded by unknown gene and Paenibacillus_graminis_RSA19.RAST.CDS.756.
- 3-oxopalmitoyl-CoA(4-) + H+ + NADH <=> (S)-3-Hydroxyhexadecanoyl-CoA + NAD+ in the cytoplasm. 3-hydroxyacyl-CoA dehydrogenase (3-oxohexadecanoyl-CoA) (EC 1.1.1.35), encoded by Paenibacillus_graminis_RSA19.RAST.CDS.756 and unknown gene.
- (2S,3S)-3-hydroxy-2-methylbutanoyl-CoA(4-) + NAD+ <=> 2-methylacetoacetyl-CoA(4-) + H+ + NADH in the cytoplasm. 3-hydroxyacyl-CoA dehydrogenase (2-Methylacetoacetyl-CoA) (EC 1.1.1.35), encoded by Paenibacillus_graminis_RSA19.RAST.CDS.756 and unknown gene.
- (3S)-3-Hydroxyadipyl-CoA + NAD+ => H+ + NADH + 3-Oxoadipyl-CoA in the cytoplasm. 3-hydroxyadipyl-CoA dehydrogenase (NADH) (EC 1.1.1.35), encoded by Paenibacillus_graminis_RSA19.RAST.CDS.756 and unknown gene.
- Acetyl-ACP + H+ + Malonyl-[acyl-carrier protein] => acyl carrier protein + Acetoacetyl-ACP + CO2 in the cytoplasm. beta-ketoacyl-ACP synthase (EC 2.3.1.41), encoded by (Paenibacillus_graminis_RSA19.RAST.CDS.1375 or Paenibacillus_graminis_RSA19.RAST.CDS.369) and (Paenibacillus_graminis_RSA19.RAST.CDS.4071 or Paenibacillus_graminis_RSA19.RAST.CDS.373 or Paenibacillus_graminis_RSA19.RAST.CDS.7172).
- Acetoacetyl-ACP + H+ + NADPH <=> (3R)-3-Hydroxyacyl-[acyl-carrier protein] + NADP+ in the cytoplasm. 3-oxoacyl-[acyl-carrier-protein] reductase (n-C4:0) (EC 1.1.1.100), encoded by Paenibacillus_graminis_RSA19.RAST.CDS.3171 or Paenibacillus_graminis_RSA19.RAST.CDS.188 or Paenibacillus_graminis_RSA19.RAST.CDS.3457 or Paenibacillus_graminis_RSA19.RAST.CDS.1299 or Paenibacillus_graminis_RSA19.RAST.CDS.6705 or Paenibacillus_graminis_RSA19.RAST.CDS.596 or Paenibacillus_graminis_RSA19.RAST.CDS.7179 or Paenibacillus_graminis_RSA19.RAST.CDS.3785 or Paenibacillus_graminis_RSA19.RAST.CDS.6226 or Paenibacillus_graminis_RSA19.RAST.CDS.618 or Paenibacillus_graminis_RSA19.RAST.CDS.3250 or Paenibacillus_graminis_RSA19.RAST.CDS.1262 or Paenibacillus_graminis_RSA19.RAST.CDS.371 or Paenibacillus_graminis_RSA19.RAST.CDS.6535 or Paenibacillus_graminis_RSA19.RAST.CDS.959 or Paenibacillus_graminis_RSA19.RAST.CDS.174 or Paenibacillus_graminis_RSA19.RAST.CDS.2146 or Paenibacillus_graminis_RSA19.RAST.CDS.1985 or Paenibacillus_graminis_RSA19.RAST.CDS.1017 or Paenibacillus_graminis_RSA19.RAST.CDS.915 or Paenibacillus_graminis_RSA19.RAST.CDS.4046 or Paenibacillus_graminis_RSA19.RAST.CDS.4128 or Paenibacillus_graminis_RSA19.RAST.CDS.4579 or Paenibacillus_graminis_RSA19.RAST.CDS.3405 or Paenibacillus_graminis_RSA19.RAST.CDS.2573 or Paenibacillus_graminis_RSA19.RAST.CDS.2823 or Paenibacillus_graminis_RSA19.RAST.CDS.5842.

Subsystem: Fatty acid synthesis